Organism: Polynucleobacter cosmopolitanus. Proteins placed by automatic annotation (unreviewed entries).

Other members. Genes: acpP (AOC33_05120, A0A229FXQ9)

Pathway: KDO(2)-lipid A biosynthesis (glycolipid biosynthesis) in Polynucleobacter cosmopolitanus.
